Pathway: Tyrosine metabolism - Pseudalkalibacillus nanhaiensis
KEGG pathway pnh00350
Organism: Pseudalkalibacillus nanhaiensis (Prokaryotes > Bacteria > Bacilli > Pseudalkalibacillus)
Genes are placed on KEGG's reference pathway by orthology. The organism may not use every step.
Only part of this genome's gene assignments is listed here.
Class: Metabolism > Amino acid metabolism

Reactions:
* L-Tyrosine <=> 3-(4-Hydroxyphenyl)pyruvate. L-Tyrosine + 2-Oxoglutarate <=> 3-(4-Hydroxyphenyl)pyruvate + L-Glutamate (R00734, EC 2.6.1.9). Catalysed by histidinol-phosphate aminotransferase: hisC (V1497_00100), hisC (V1497_10810).
* L-Tyrosine => 3-(4-Hydroxyphenyl)pyruvate. L-Tyrosine + H2O + Oxygen <=> 3-(4-Hydroxyphenyl)pyruvate + Ammonia + Hydrogen peroxide (R00729, EC 1.4.3.2). Catalysed by L-amino-acid oxidase: V1497_06150.
* 2-Hydroxy-5-carboxymethylmuconate semialdehyde <=> 5-Carboxymethyl-2-hydroxymuconate. 2-Hydroxy-5-carboxymethylmuconate semialdehyde + NAD+ + H2O <=> 5-Carboxymethyl-2-hydroxymuconate + NADH + H+ (R04418, EC 1.2.1.60). Catalysed by 5-carboxymethyl-2-hydroxymuconic-semialdehyde dehydrogenase: hpaE (V1497_06485).
* 4-Hydroxyphenylacetate => 3,4-Dihydroxyphenylacetate. 4-Hydroxyphenylacetate + Oxygen + NADH + H+ <=> 3,4-Dihydroxyphenylacetate + NAD+ + H2O (R02698, EC 1.14.14.9). Catalysed by 4-hydroxyphenylacetate 3-monooxygenase: hpaB (V1497_04345), hpaB (V1497_06490).
* 3-Hydroxyphenylacetate => 3,4-Dihydroxyphenylacetate. 3-Hydroxyphenylacetate + Oxygen + NADH + H+ <=> 3,4-Dihydroxyphenylacetate + NAD+ + H2O (R03299, EC 1.14.14.9). Catalysed by 4-hydroxyphenylacetate 3-monooxygenase: hpaB.
